A KEGG organism pathway
Organism: Arachnia rubra (Prokaryotes > Bacteria > Actinomycetota > Arachnia)
Derived from the reference map by orthology, which does not show that the pathway is active here.

Reaction sequence 1
(1) beta-D-Glucose 6-phosphate => D-Glucono-1,5-lactone 6-phosphate. beta-D-Glucose 6-phosphate + NADP+ <=> D-Glucono-1,5-lactone 6-phosphate + NADPH + H+ (R02736, EC 1.1.1.363, 1.1.1.49). Catalysed by glucose-6-phosphate 1-dehydrogenase: J5A65_09885. Alternatively: beta-D-Glucose 6-phosphate + NAD+ <=> D-Glucono-1,5-lactone 6-phosphate + NADH + H+ (R10907, EC 1.1.1.363). Catalysed by glucose-6-phosphate 1-dehydrogenase: J5A65_09885.
(2) D-Glucono-1,5-lactone 6-phosphate => 6-Phospho-D-gluconate. D-Glucono-1,5-lactone 6-phosphate + H2O <=> 6-Phospho-D-gluconate (R02035, EC 3.1.1.31). Catalysed by 6-phosphogluconolactonase: pgl (J5A65_09895).
(3) 6-Phospho-D-gluconate => D-Ribulose 5-phosphate. 6-Phospho-D-gluconate + NADP+ <=> D-Ribulose 5-phosphate + CO2 + NADPH + H+ (R01528, EC 1.1.1.44). Catalysed by 6-phosphogluconate dehydrogenase: gndA (J5A65_06295). Alternatively: 6-Phospho-D-gluconate + NAD+ <=> D-Ribulose 5-phosphate + CO2 + NADH + H+ (R10221, EC 1.1.1.343). Catalysed by 6-phosphogluconate dehydrogenase: gndA.
(4) D-Ribulose 5-phosphate <=> D-Xylulose 5-phosphate (R01529, EC 5.1.3.1). Catalysed by ribulose-phosphate 3-epimerase: rpe (J5A65_07390).
(5) From the product of step 3: D-Ribulose 5-phosphate <=> D-Ribose 5-phosphate. D-Ribose 5-phosphate <=> D-Ribulose 5-phosphate (R01056, EC 5.3.1.6). Catalysed by ribose 5-phosphate isomerase B: rpiB (J5A65_04420), J5A65_06395.
(6) D-Ribose 5-phosphate + D-Xylulose 5-phosphate <=> Sedoheptulose 7-phosphate + D-Glyceraldehyde 3-phosphate. Sedoheptulose 7-phosphate + D-Glyceraldehyde 3-phosphate <=> D-Ribose 5-phosphate + D-Xylulose 5-phosphate (R01641, EC 2.2.1.1). Catalysed by transketolase: J5A65_09500.
(7) Sedoheptulose 7-phosphate + D-Glyceraldehyde 3-phosphate <=> D-Erythrose 4-phosphate + D-Fructose 6-phosphate (R08575, EC 2.2.1.2). Catalysed by transaldolase: J5A65_01340, J5A65_04965.
(8) D-Erythrose 4-phosphate + D-Xylulose 5-phosphate <=> D-Fructose 6-phosphate + D-Glyceraldehyde 3-phosphate. D-Fructose 6-phosphate + D-Glyceraldehyde 3-phosphate <=> D-Erythrose 4-phosphate + D-Xylulose 5-phosphate (R01067, EC 2.2.1.1). Catalysed by transketolase: J5A65_09500.
(9) D-Fructose 6-phosphate <=> alpha-D-Glucose 6-phosphate. alpha-D-Glucose 6-phosphate <=> D-Fructose 6-phosphate (R13199, EC 5.3.1.9). Catalysed by glucose-6-phosphate isomerase: pgi (J5A65_03345).
(10) alpha-D-Glucose 6-phosphate <=> beta-D-Glucose 6-phosphate (R02739, EC 5.3.1.9). Catalysed by glucose-6-phosphate isomerase: pgi.

Reaction sequence 2 (genes listed for only part of it)
(1) D-Ribulose 5-phosphate + Formaldehyde <=> D-arabino-Hex-3-ulose 6-phosphate. Reaction R05338. No gene is listed for this step.
(2) D-arabino-Hex-3-ulose 6-phosphate <=> D-Fructose 6-phosphate. Reaction R05339. No gene is listed for this step.
(3) D-Fructose 6-phosphate => D-Fructose 1,6-bisphosphate. ATP + D-Fructose 6-phosphate <=> ADP + D-Fructose 1,6-bisphosphate (R00756, EC 2.7.1.11). Catalysed by 6-phosphofructokinase 1: J5A65_08000; ATP-dependent phosphofructokinase / diphosphate-dependent phosphofructokinase: J5A65_00165.
(4) D-Fructose 1,6-bisphosphate <=> D-Glyceraldehyde 3-phosphate. D-Fructose 1,6-bisphosphate <=> Glycerone phosphate + D-Glyceraldehyde 3-phosphate (R01068, EC 4.1.2.13). Catalysed by fructose-bisphosphate aldolase, class II: fbaA (J5A65_10390).

Further reactions
* D-Ribose 5-phosphate <=> 5-Phospho-alpha-D-ribose 1-diphosphate. ATP + D-Ribose 5-phosphate <=> AMP + 5-Phospho-alpha-D-ribose 1-diphosphate (R01049, EC 2.7.6.1). Catalysed by ribose-phosphate pyrophosphokinase: J5A65_12045, J5A65_14570.
* D-Fructose 6-phosphate <=> D-Fructose 1,6-bisphosphate. Diphosphate + D-Fructose 6-phosphate <=> Orthophosphate + D-Fructose 1,6-bisphosphate (R00764, EC 2.7.1.90). Catalysed by diphosphate-dependent phosphofructokinase: J5A65_07595; ATP-dependent phosphofructokinase / diphosphate-dependent phosphofructokinase: J5A65_00165.
* alpha-D-Glucose 6-phosphate <=> beta-D-Fructose 6-phosphate (R02740, EC 5.3.1.9). Catalysed by glucose-6-phosphate isomerase: pgi.
* D-Ribose <=> D-Ribose 5-phosphate. ATP + D-Ribose <=> ADP + D-Ribose 5-phosphate (R01051, EC 2.7.1.15). Catalysed by ribokinase: J5A65_06650.
* alpha-D-Ribose 1-phosphate <=> D-Ribose 5-phosphate (R01057, EC 5.4.2.2). Catalysed by phosphoglucomutase: pgm (J5A65_08290).
* 2-Deoxy-D-ribose 5-phosphate <=> D-Glyceraldehyde 3-phosphate. 2-Deoxy-D-ribose 5-phosphate <=> D-Glyceraldehyde 3-phosphate + Acetaldehyde (R01066, EC 4.1.2.4). Catalysed by deoxyribose-phosphate aldolase: deoC (J5A65_04110), J5A65_13200.
* Deoxyribose <=> 2-Deoxy-D-ribose 5-phosphate. 2-Deoxy-D-ribose 5-phosphate + ADP <=> Deoxyribose + ATP (R02750, EC 2.7.1.15). Catalysed by ribokinase: J5A65_06650.

Name of this pathway: Pentose phosphate pathway - Arachnia rubra
KEGG pathway arub00030
Class: Metabolism > Carbohydrate metabolism

The pentose phosphate pathway is a process of glucose turnover that produces NADPH as reducing equivalents and pentoses as essential parts of nucleotides. There are two different phases in the pathway. One is irreversible oxidative phase in which glucose-6P is converted to ribulose-5P by oxidative decarboxylation, and NADPH is generated. The other is reversible non-oxidative phase in which phosphorylated sugars are interconverted to generate xylulose-5P, ribulose-5P, and ribose-5P. Phosphoribosyl pyrophosphate (PRPP) formed from ribose-5P is an activated compound used in the biosynthesis of histidine and purine/pyrimidine nucleotides. This pathway map also shows the Entner-Doudoroff pathway where 6-P-gluconate is dehydrated and then cleaved into pyruvate and glyceraldehyde-3P.

Modules complete in this genome
* Pentose phosphate pathway (Pentose phosphate cycle) (M00004)
* PRPP biosynthesis, ribose-5P => PRPP (M00005)
* Pentose phosphate pathway, oxidative phase, glucose-6P => ribulose-5P (M00006)
* Pentose phosphate pathway, non-oxidative phase, fructose-6P => ribose-5P (M00007)
